LPS lipid A biosynthesis in Rufibacter radiotolerans

Class: Bacterial outer membrane biogenesis. Proteins placed by automatic annotation (unreviewed entries).

Member: UDP-3-O-(3-hydroxymyristoyl)glucosamine N-acyltransferase (EC 2.3.1.191). Genes: lpxD (TH63_13035, A0A0H4VLX7)
  a UDP-3-O-[(3R)-3-hydroxyacyl]-alpha-D-glucosamine + a (3R)-hydroxyacyl-[ACP] = a UDP-2-N,3-O-bis[(3R)-3-hydroxyacyl]-alpha-D-glucosamine + holo-[ACP] + H(+) [RHEA:53836]
